L-serine biosynthesis in Pseudidiomarina sediminum

Class: Amino-acid biosynthesis. Proteins placed by automatic annotation (unreviewed entries).

Sub-pathway: L-serine from 3-phospho-D-glycerate
Step 1 of 3: phosphoglycerate dehydrogenase (EC 1.1.1.95); 2-oxoglutarate reductase (EC 1.1.1.399). Genes: CWI80_11715 (A0A432Z110)
  (2R)-3-phosphoglycerate + NAD(+) = 3-phosphooxypyruvate + NADH + H(+) [RHEA:12641]
  (R)-2-hydroxyglutarate + NAD(+) = 2-oxoglutarate + NADH + H(+) [RHEA:49612]
Step 2 of 3: phosphoserine transaminase (EC 2.6.1.52). Genes: serC (CWI80_00260, A0A432Z7H3)
  O-phospho-L-serine + 2-oxoglutarate = 3-phosphooxypyruvate + L-glutamate [RHEA:14329]
  4-(phosphooxy)-L-threonine + 2-oxoglutarate = (R)-3-hydroxy-2-oxo-4-phosphooxybutanoate + L-glutamate [RHEA:16573]
Step 3 of 3: phosphoserine phosphatase (EC 3.1.3.3). Genes: serB (CWI80_11995, A0A432YZK1)
  O-phospho-D-serine + H2O = D-serine + phosphate [RHEA:24873]
  O-phospho-L-serine + H2O = L-serine + phosphate [RHEA:21208]
